Pathway: Citrate cycle (TCA cycle) - Rhizobium johnstonii
KEGG pathway rle00020
Organism: Rhizobium johnstonii (Prokaryotes > Bacteria > Alphaproteobacteria > Rhizobium)
Genes are placed on KEGG's reference pathway by orthology. The organism may not use every step.
Class: Metabolism > Carbohydrate metabolism

The citrate cycle (TCA cycle, Krebs cycle) is an important aerobic pathway for the final steps of the oxidation of carbohydrates and fatty acids. The cycle starts with acetyl-CoA, the activated form of acetate, derived from glycolysis and pyruvate oxidation for carbohydrates and from beta oxidation of fatty acids. The two-carbon acetyl group in acetyl-CoA is transferred to the four-carbon compound of oxaloacetate to form the six-carbon compound of citrate. In a series of reactions two carbons in citrate are oxidized to CO2 and the reaction pathway supplies NADH for use in the oxidative phosphorylation and other metabolic processes. The pathway also supplies important precursor metabolites including 2-oxoglutarate. At the end of the cycle the remaining four-carbon part is transformed back to oxaloacetate. According to the genome sequence data, many organisms seem to lack genes for the full cycle, but contain genes for specific segments.

## Citrate cycle (TCA cycle, Krebs cycle) (module M00009, complete in this genome)
1) Acetyl-CoA + Oxaloacetate <=> Citrate. Citrate + CoA <=> Acetyl-CoA + H2O + Oxaloacetate (R00351, EC 2.3.3.1). Catalysed by citrate synthase: ccsA (RL2234), citZ (RL2509), gltA2 (RL2508).
2) Citrate <=> Isocitrate. Citrate <=> cis-Aconitate + H2O (R01325, EC 4.2.1.3). Catalysed by aconitate hydratase: acnA (RL4536). Then: Isocitrate <=> cis-Aconitate + H2O (R01900, EC 4.2.1.3). Catalysed by aconitate hydratase: acnA. Alternatively: Citrate <=> Isocitrate (R01324, EC 4.2.1.3). Catalysed by aconitate hydratase: acnA.
3) Isocitrate => 2-Oxoglutarate. Isocitrate + NADP+ <=> Oxalosuccinate + NADPH + H+ (R01899, EC 1.1.1.42). Catalysed by isocitrate dehydrogenase: icd (RL2631). Then: Oxalosuccinate <=> 2-Oxoglutarate + CO2 (R00268, EC 1.1.1.42). Catalysed by isocitrate dehydrogenase: icd. Alternatively: Isocitrate + NADP+ <=> 2-Oxoglutarate + CO2 + NADPH + H+ (R00267, EC 1.1.1.42). Catalysed by isocitrate dehydrogenase: icd.
4) 2-Oxoglutarate + Enzyme N6-(lipoyl)lysine => [Dihydrolipoyllysine-residue succinyltransferase] S-succinyldihydrolipoyllysine. 2-Oxoglutarate + Thiamin diphosphate <=> 3-Carboxy-1-hydroxypropyl-ThPP + CO2 (R00621, EC 1.2.4.2). Catalysed by 2-oxoglutarate dehydrogenase E1 component: sucA (RL4435). Then: 3-Carboxy-1-hydroxypropyl-ThPP + Enzyme N6-(lipoyl)lysine <=> [Dihydrolipoyllysine-residue succinyltransferase] S-succinyldihydrolipoyllysine + Thiamin diphosphate (R03316, EC 1.2.4.2). Catalysed by 2-oxoglutarate dehydrogenase E1 component: sucA. Alternatively: 2-Oxoglutarate + Enzyme N6-(lipoyl)lysine <=> [Dihydrolipoyllysine-residue succinyltransferase] S-succinyldihydrolipoyllysine + CO2 (R01700, EC 1.2.4.2). Catalysed by 2-oxoglutarate dehydrogenase E1 component: sucA.
5) [Dihydrolipoyllysine-residue succinyltransferase] S-succinyldihydrolipoyllysine <=> Succinyl-CoA + Enzyme N6-(dihydrolipoyl)lysine. Succinyl-CoA + Enzyme N6-(dihydrolipoyl)lysine <=> CoA + [Dihydrolipoyllysine-residue succinyltransferase] S-succinyldihydrolipoyllysine (R02570, EC 2.3.1.61). Catalysed by 2-oxoglutarate dehydrogenase E2 component (dihydrolipoamide succinyltransferase): citM (RL4433).
6) Enzyme N6-(dihydrolipoyl)lysine <=> Enzyme N6-(lipoyl)lysine. Enzyme N6-(dihydrolipoyl)lysine + NAD+ <=> Enzyme N6-(lipoyl)lysine + NADH + H+ (R07618, EC 1.8.1.4). Catalysed by dihydrolipoyl dehydrogenase: RL2246, lpdA (RL4429), lpdV (pRL100306).
7) Succinyl-CoA <=> Succinate. ATP + Succinate + CoA <=> ADP + Orthophosphate + Succinyl-CoA (R00405, EC 6.2.1.5). Catalysed by succinyl-CoA synthetase alpha subunit: sucD (RL4436); succinyl-CoA synthetase beta subunit: sucC (RL4438). Alternatively: Succinyl-CoA + Acetate <=> Acetyl-CoA + Succinate (R10343, EC 2.8.3.18). Catalysed by succinyl-CoA:acetate CoA-transferase: pRL90030.
8) Succinate <=> Fumarate. Quinone + Succinate <=> Hydroquinone + Fumarate (R02164, EC 1.3.5.1). Catalysed by succinate dehydrogenase flavoprotein subunit: sdhA (RL4444); succinate dehydrogenase iron-sulfur subunit: sdhB (RL4443); succinate dehydrogenase cytochrome b subunit: sdhC (RL4446); succinate dehydrogenase membrane anchor subunit: sdhD (RL4445).
9) Fumarate <=> (S)-Malate. (S)-Malate <=> Fumarate + H2O (R01082, EC 4.2.1.2). Catalysed by fumarate hydratase, class I: fumA (RL2703); fumarate hydratase, class II: fumC (RL2701).
10) (S)-Malate <=> Oxaloacetate. (S)-Malate + NAD+ <=> Oxaloacetate + NADH + H+ (R00342, EC 1.1.1.37). Catalysed by malate dehydrogenase: mdh (RL4439).

## Pyruvate oxidation, pyruvate => acetyl-CoA (module M00307, complete in this genome)
1) Pyruvate + Thiamin diphosphate => 2-(alpha-Hydroxyethyl)thiamine diphosphate. Pyruvate + Thiamin diphosphate <=> 2-(alpha-Hydroxyethyl)thiamine diphosphate + CO2 (R00014, EC 1.2.4.1). Catalysed by pyruvate dehydrogenase E1 component subunit alpha: pdhA (RL2241); pyruvate dehydrogenase E1 component subunit beta: pdhB (RL2242).
2) 2-(alpha-Hydroxyethyl)thiamine diphosphate + Enzyme N6-(lipoyl)lysine <=> [Dihydrolipoyllysine-residue acetyltransferase] S-acetyldihydrolipoyllysine + Thiamin diphosphate (R03270, EC 1.2.4.1). Catalysed by pyruvate dehydrogenase E1 component subunit alpha: pdhA; pyruvate dehydrogenase E1 component subunit beta: pdhB.
3) [Dihydrolipoyllysine-residue acetyltransferase] S-acetyldihydrolipoyllysine <=> Acetyl-CoA + Enzyme N6-(dihydrolipoyl)lysine. Acetyl-CoA + Enzyme N6-(dihydrolipoyl)lysine <=> CoA + [Dihydrolipoyllysine-residue acetyltransferase] S-acetyldihydrolipoyllysine (R02569, EC 2.3.1.12). Catalysed by pyruvate dehydrogenase E2 component (dihydrolipoyllysine-residue acetyltransferase): pdhC (RL2243).
- Alternative to steps 1-3: Pyruvate => Acetyl-CoA. Pyruvate + CoA + NAD+ <=> Acetyl-CoA + CO2 + NADH + H+ (R00209, EC 1.2.1.104). Catalysed by pyruvate dehydrogenase E1 component subunit alpha: pdhA; pyruvate dehydrogenase E1 component subunit beta: pdhB; dihydrolipoyl dehydrogenase: RL2246, lpdA, lpdV; pyruvate dehydrogenase E2 component (dihydrolipoyllysine-residue acetyltransferase): pdhC.
4) Enzyme N6-(dihydrolipoyl)lysine <=> Enzyme N6-(lipoyl)lysine. Reaction R07618 (RL2246, lpdA, lpdV), as in step 6 of module M00009.

## Further reactions
- Oxaloacetate => Phosphoenolpyruvate. ATP + Oxaloacetate <=> ADP + Phosphoenolpyruvate + CO2 (R00341, EC 4.1.1.49). Catalysed by phosphoenolpyruvate carboxykinase (ATP): pckA (RL0037).
- Pyruvate => Oxaloacetate. ATP + Pyruvate + HCO3- <=> ADP + Orthophosphate + Oxaloacetate (R00344, EC 6.4.1.1). Catalysed by pyruvate carboxylase: RL4638.

## Compounds on the reference map, across all species
Pyruvate; Acetyl-CoA; 2-Oxoglutarate; Oxaloacetate; Succinate; Thiamin diphosphate; Phosphoenolpyruvate; Succinyl-CoA; Fumarate; (S)-Malate; Citrate; Isocitrate; cis-Aconitate; 2-(alpha-Hydroxyethyl)thiamine diphosphate; Oxalosuccinate; 3-Carboxy-1-hydroxypropyl-ThPP; Enzyme N6-(lipoyl)lysine; Enzyme N6-(dihydrolipoyl)lysine; [Dihydrolipoyllysine-residue succinyltransferase] S-succinyldihydrolipoyllysine; [Dihydrolipoyllysine-residue acetyltransferase] S-acetyldihydrolipoyllysine

## Modules complete in this genome
- Citrate cycle, first carbon oxidation, oxaloacetate => 2-oxoglutarate (M00010)
- Citrate cycle, second carbon oxidation, 2-oxoglutarate => oxaloacetate (M00011)
- Citrate cycle (TCA cycle, Krebs cycle) (M00009)
- Pyruvate oxidation, pyruvate => acetyl-CoA (M00307)

## Related pathways
- Glycolysis / Gluconeogenesis; Ascorbate and aldarate metabolism; Fatty acid biosynthesis; Fatty acid degradation; Oxidative phosphorylation; Arginine biosynthesis; Alanine, aspartate and glutamate metabolism; Valine, leucine and isoleucine degradation; Tyrosine metabolism; D-Amino acid metabolism; Glyoxylate and dicarboxylate metabolism
